Glycolysis/gluconeogenesis in Brachyspira aalborgi PC3517II
Subsystem of AGORA2 Brachyspira aalborgi PC3517II, a genome-scale metabolic model of Brachyspira aalborgi PC3517II, version 2.01. It holds 28 reactions and 26 genes.

1. 6-phospho-beta-glucosidase (6PHBG), EC 3.2.1.86
   H2O + Salicin 6-phosphate -> 2-(Hydroxymethyl)phenol + D-Glucose 6-phosphate  (cytosol)
   Genes: Brachyspira_aalborgi_PC3517II__.RAST.CDS.692

2. alpha-D-Glucose 6-phosphate ketol-isomerase (G6PI), EC 5.3.1.9
   D-Glucose 6-phosphate <-> beta-D-glucose 6-phosphate  (cytosol)
   Genes: Brachyspira_aalborgi_PC3517II__.RAST.CDS.2509

3. beta-D-Glucose 6-phosphate ketol-isomerase (G6PI3), EC 5.3.1.9
   beta-D-glucose 6-phosphate <-> D-Fructose 6-phosphate  (cytosol)
   Genes: Brachyspira_aalborgi_PC3517II__.RAST.CDS.2509

4. Phosphofructokinase (PFK), EC 2.7.1.11
   ATP + D-Fructose 6-phosphate -> ADP + D-Fructose 1,6-bisphosphate + H+  (cytosol)
   Genes: Brachyspira_aalborgi_PC3517II__.RAST.CDS.1567

5. Fructose-Bisphosphate Aldolase (FBA), EC 4.1.2.13
   D-Fructose 1,6-bisphosphate <-> Dihydroxyacetone phosphate + Glyceraldehyde 3-phosphate  (cytosol)
   Genes: Brachyspira_aalborgi_PC3517II__.RAST.CDS.935 or Brachyspira_aalborgi_PC3517II__.RAST.CDS.1136

6. Triose-Phosphate Isomerase (TPI), EC 5.3.1.1
   Dihydroxyacetone phosphate <-> Glyceraldehyde 3-phosphate  (cytosol)
   Genes: Brachyspira_aalborgi_PC3517II__.RAST.CDS.989

7. Glyceraldehyde-3-Phosphate Dehydrogenase (GAPD), EC 1.2.1.12, 1.2.1.59
   Glyceraldehyde 3-phosphate + NAD+ + phosphate <-> 3-Phospho-D-glyceroyl phosphate + H+ + NADH  (cytosol)
   Genes: Brachyspira_aalborgi_PC3517II__.RAST.CDS.1837

8. Phosphoglycerate Kinase (PGK), EC 2.7.2.3
   3-Phospho-D-glycerate + ATP <-> 3-Phospho-D-glyceroyl phosphate + ADP  (cytosol)
   Genes: Brachyspira_aalborgi_PC3517II__.RAST.CDS.1836

9. Fructose-Bisphosphatase (FBP), EC 3.1.3.11
   D-Fructose 1,6-bisphosphate + H2O -> D-Fructose 6-phosphate + phosphate  (cytosol)
   Genes: Brachyspira_aalborgi_PC3517II__.RAST.CDS.1706

10. Glucose-6-Phosphate Isomerase (PGI), EC 5.3.1.9
   D-Glucose 6-phosphate <-> D-Fructose 6-phosphate  (cytosol)
   Genes: Brachyspira_aalborgi_PC3517II__.RAST.CDS.2509

11. phosphoglucomutase (PGMT2), EC 5.4.2.2
   beta D-Glucose 1-phosphate <-> beta-D-glucose 6-phosphate  (cytosol)
   Genes: Brachyspira_aalborgi_PC3517II__.RAST.CDS.1804

12. Phosphoglucomutase (PGMT), EC 5.4.2.2, 5.4.2.5, 5.4.2.8
   D-Glucose 1-phosphate <-> D-Glucose 6-phosphate  (cytosol)
   Genes: Brachyspira_aalborgi_PC3517II__.RAST.CDS.1351

13. Salicin 6 phosphate glucohydrolase (6PHBG2), EC 3.2.1.86
   H2O + Salicin 6-phosphate -> 2-(Hydroxymethyl)phenol + beta-D-glucose 6-phosphate  (cytosol)
   Genes: Brachyspira_aalborgi_PC3517II__.RAST.CDS.692

14. Arbutin 6-phosphate glucohydrolase (AB6PGH), EC 3.2.1.86
   Arbutin 6-phosphate + H2O -> D-Glucose 6-phosphate + Hydroquinone  (cytosol)
   Genes: Brachyspira_aalborgi_PC3517II__.RAST.CDS.692

15. Arbutin 6-phosphate glucohydrolase (AB6PGH2), EC 3.2.1.86
   Arbutin 6-phosphate + H2O -> beta-D-glucose 6-phosphate + Hydroquinone  (cytosol)
   Genes: Brachyspira_aalborgi_PC3517II__.RAST.CDS.692

16. alcohol dehydrogenase (ethanol) (ALCD2x), EC 1.1.1.1, 1.1.1.71
   Ethanol + NAD+ <-> Acetaldehyde + H+ + NADH  (cytosol)
   Genes: Brachyspira_aalborgi_PC3517II__.RAST.CDS.1377 or Brachyspira_aalborgi_PC3517II__.RAST.CDS.1264 or Brachyspira_aalborgi_PC3517II__.RAST.CDS.1086

17. 6-phospho-beta-glucosidase (BGLA1), EC 3.2.1.86
   6-Phospho-beta-D-glucosyl-(1,4)-D-glucose + H2O -> D-Glucose 6-phosphate + D-glucose  (cytosol)
   Genes: Brachyspira_aalborgi_PC3517II__.RAST.CDS.692

18. aldose 1-epimerase (glucose), reversible (GALM1r), EC 5.1.3.3
   beta D-glucose <-> D-glucose  (cytosol)
   Genes: Brachyspira_aalborgi_PC3517II__.RAST.CDS.650

19. Hexokinase (D-Glucose:ATP) (HEX1), EC 2.7.1.1, 2.7.1.2
   ATP + D-glucose -> ADP + D-Glucose 6-phosphate + H+  (cytosol)
   Genes: Brachyspira_aalborgi_PC3517II__.RAST.CDS.522

20. Enolase (ENO), EC 4.2.1.11
   D-Glycerate 2-phosphate <-> H2O + Phosphoenolpyruvate  (cytosol)
   Genes: Brachyspira_aalborgi_PC3517II__.RAST.CDS.2312

21. Pyruvate Kinase (PYK), EC 2.7.1.40
   ADP + H+ + Phosphoenolpyruvate -> ATP + Pyruvate  (cytosol)
   Genes: Brachyspira_aalborgi_PC3517II__.RAST.CDS.1767

22. L-Lactate Dehydrogenase (LDH_L), EC 1.1.1.27
   L-lactate + NAD+ <-> H+ + NADH + Pyruvate  (cytosol)
   Genes: Brachyspira_aalborgi_PC3517II__.RAST.CDS.1998 or Brachyspira_aalborgi_PC3517II__.RAST.CDS.962 or Brachyspira_aalborgi_PC3517II__.RAST.CDS.1868 or Brachyspira_aalborgi_PC3517II__.RAST.CDS.789

23. Pyruvate,phosphate dikinase. (PPDK), EC 2.7.9.1
   ATP + phosphate + Pyruvate -> AMP + H+ + Phosphoenolpyruvate + Diphosphate  (cytosol)
   Genes: Brachyspira_aalborgi_PC3517II__.RAST.CDS.980

24. glucose-1-phosphate adenylyltransferase (GLGC), EC 2.7.7.27
   ATP + D-Glucose 1-phosphate + H+ -> ADP alpha-D-glucoside(2-) + Diphosphate  (cytosol)
   Genes: Brachyspira_aalborgi_PC3517II__.RAST.CDS.950 and unknown gene

25. ATPD-glucose 6-phosphotransferase (HEXb), EC 2.7.1.1
   ATP + beta D-glucose -> ADP + beta-D-glucose 6-phosphate + H+  (cytosol)
   Genes: Brachyspira_aalborgi_PC3517II__.RAST.CDS.522

26. Phosphoenolpyruvate Carboxykinase (GTP) (PEPCK), EC 4.1.1.32
   GTP + Oxaloacetate -> CO2 + GDP + Phosphoenolpyruvate  (cytosol)
   Genes: Brachyspira_aalborgi_PC3517II__.RAST.CDS.763

27. Phosphofructokinase (PFK_2), EC 2.7.1.11
   ATP + D-Tagatose 6-phosphate -> ADP + H+ + D-Tagatose 1,6-biphosphate  (cytosol)
   Genes: Brachyspira_aalborgi_PC3517II__.RAST.CDS.1567

28. Phosphoglycerate Mutase (PGM), EC 5.4.2.1, 5.4.2.11, 5.4.2.12
   D-Glycerate 2-phosphate <-> 3-Phospho-D-glycerate  (cytosol)
   Genes: Brachyspira_aalborgi_PC3517II__.RAST.CDS.1789

Genes: Brachyspira_aalborgi_PC3517II__.RAST.CDS.692, Brachyspira_aalborgi_PC3517II__.RAST.CDS.1377, Brachyspira_aalborgi_PC3517II__.RAST.CDS.1264, Brachyspira_aalborgi_PC3517II__.RAST.CDS.1086, Brachyspira_aalborgi_PC3517II__.RAST.CDS.2312, Brachyspira_aalborgi_PC3517II__.RAST.CDS.935, Brachyspira_aalborgi_PC3517II__.RAST.CDS.1136, Brachyspira_aalborgi_PC3517II__.RAST.CDS.1706, Brachyspira_aalborgi_PC3517II__.RAST.CDS.2509, Brachyspira_aalborgi_PC3517II__.RAST.CDS.650, Brachyspira_aalborgi_PC3517II__.RAST.CDS.1837, Brachyspira_aalborgi_PC3517II__.RAST.CDS.950, Brachyspira_aalborgi_PC3517II__.RAST.CDS.522, Brachyspira_aalborgi_PC3517II__.RAST.CDS.1998, Brachyspira_aalborgi_PC3517II__.RAST.CDS.962, Brachyspira_aalborgi_PC3517II__.RAST.CDS.1868, Brachyspira_aalborgi_PC3517II__.RAST.CDS.789, Brachyspira_aalborgi_PC3517II__.RAST.CDS.763, Brachyspira_aalborgi_PC3517II__.RAST.CDS.1567, Brachyspira_aalborgi_PC3517II__.RAST.CDS.1836, Brachyspira_aalborgi_PC3517II__.RAST.CDS.1789, Brachyspira_aalborgi_PC3517II__.RAST.CDS.1351, Brachyspira_aalborgi_PC3517II__.RAST.CDS.1804, Brachyspira_aalborgi_PC3517II__.RAST.CDS.980, Brachyspira_aalborgi_PC3517II__.RAST.CDS.1767, Brachyspira_aalborgi_PC3517II__.RAST.CDS.989